# O-Antigen repeat unit biosynthesis - Rhodococcus sp. 008
KEGG pathway rhod00542
Organism: Rhodococcus sp. 008 (Prokaryotes > Bacteria > Actinomycetota > Rhodococcus)
Projected from a reference pathway through KEGG orthologs, so not all of it need apply to this organism.
Class: Metabolism > Glycan biosynthesis and metabolism

O-antigen is a repetitive glycan polymer synthesized as the most variable part in the lipopolysaccharide (LPS) biosynthesis (map00541). Structural diversity of O-antigen repeat units results from genetic diversity as summarized here for completely sequenced Escherichia coli genomes, many of which are for pathogenic strains.

## Genes
- AOT96_30045: undecaprenyl-phosphate alpha-N-acetylglucosaminyl 1-phosphate transferase [K02851; EC 2.7.8.33, 2.7.8.35]
